Clusters of the STRING functional association network
Organism: Ruminococcus flavefaciens

Mixed, incl. K Homology domain, type 1, and RNA helicase activity: SFW51837.1, pnp, rnj, rny, nnrD, SFW48907.1
Mixed, incl. Glycosyl hydrolase family 3 C-terminal domain, and Glycoside hydrolase family 16: SFW53866.1, SFW10834.1, SFW10866.1, SFW11094.1, SFW13089.1, SFW15666.1, SFW20899.1, SFW29640.1, SFW34941.1, SFW34972.1, SFW35043.1, SFW35538.1, SFW42667.1
Glycoside hydrolase family 16, and Glycosyl hydrolase family 3 C-terminal domain: SFW53866.1, SFW10834.1, SFW10866.1, SFW20899.1, SFW34941.1, SFW34972.1
Mixed, incl. Fn3 associated, and The GLUG motif: SFW49851.1, SFW51728.1, SFW11075.1, SFW13339.1, SFW16692.1, SFW26713.1, SFW27849.1, SFW34652.1, SFW44911.1, SFW45475.1, SFW45657.1
Lamin Tail Domain, and HlyD family secretion protein: SFW49851.1, SFW11075.1, SFW16692.1, SFW26713.1, SFW34652.1, SFW45657.1
Mixed, incl. DNA recombination and repair protein RecA-like, ATP-binding domain, and Glycosyl hydrolase family 3 N terminal domain: SFW10840.1, SFW10843.1, radA, SFW10856.1, SFW10861.1
Mixed, incl. ABC-2 family transporter protein, and AMP salvage: SFW12021.1, SFW23899.1, SFW23914.1, SFW23926.1, SFW23941.1, SFW23971.1, SFW23984.1, SFW23998.1, SFW27863.1, SFW27878.1, SFW37309.1, SFW37318.1, SFW37891.1, SFW38577.1
Mixed, incl. ABC-2 family transporter protein, and AMP salvage: SFW23899.1, SFW23914.1, SFW23926.1, SFW23941.1, SFW23971.1, SFW23984.1, SFW23998.1
Mixed, incl. Isochorismatase family, and FMN-binding split barrel: SFW11305.1, SFW11314.1, SFW11321.1, SFW26762.1, SFW26777.1, SFW26802.1, SFW45421.1
Mixed, incl. Binding-protein-dependent transport system inner membrane component, and Carbohydrate transport: SFW49666.1, SFW51531.1, SFW51540.1, SFW51929.1, SFW51940.1, SFW51950.1, SFW52691.1, SFW53384.1, SFW53398.1, SFW53409.1, SFW53421.1, SFW11105.1, SFW11110.1, SFW11118.1, SFW12270.1, SFW12279.1, SFW12288.1, SFW12297.1, SFW12542.1, SFW12553.1, SFW12565.1, SFW12575.1, SFW12768.1, SFW12781.1, SFW12793.1, SFW21040.1, SFW21054.1, SFW27568.1, SFW29797.1, SFW29806.1, SFW29815.1, SFW29842.1, SFW29851.1, SFW29863.1, SFW29878.1, SFW29906.1, SFW29944.1, SFW29957.1, SFW29966.1, SFW29976.1, SFW29990.1, SFW30001.1, SFW30012.1, SFW30024.1, SFW36924.1, SFW36936.1, SFW36957.1, SFW40184.1, SFW45818.1, SFW46170.1, SFW46329.1, SFW46340.1, SFW48779.1
Mixed, incl. Binding-protein-dependent transport system inner membrane component, and Carbohydrate transport: SFW49666.1, SFW51531.1, SFW51540.1, SFW51929.1, SFW51940.1, SFW51950.1, SFW52691.1, SFW53384.1, SFW53398.1, SFW53409.1, SFW53421.1, SFW11105.1, SFW11110.1, SFW11118.1, SFW12270.1, SFW12279.1, SFW12288.1, SFW12297.1, SFW12542.1, SFW12553.1, SFW12565.1, SFW12575.1, SFW12768.1, SFW12781.1, SFW12793.1, SFW21040.1, SFW21054.1, SFW27568.1, SFW29797.1, SFW29806.1, SFW29815.1, SFW29842.1, SFW29944.1, SFW29957.1, SFW29966.1, SFW29976.1, SFW29990.1, SFW30001.1, SFW30012.1, SFW30024.1, SFW36924.1, SFW36936.1, SFW36957.1, SFW40184.1, SFW45818.1, SFW46170.1, SFW48779.1
Binding-protein-dependent transport system inner membrane component, and Carbohydrate transport: SFW49666.1, SFW51929.1, SFW51940.1, SFW51950.1, SFW52691.1, SFW53384.1, SFW53398.1, SFW53409.1, SFW53421.1, SFW11105.1, SFW11110.1, SFW11118.1, SFW12542.1, SFW12553.1, SFW12565.1, SFW12575.1, SFW12768.1, SFW12781.1, SFW12793.1, SFW21040.1, SFW21054.1, SFW27568.1, SFW29797.1, SFW29806.1, SFW29815.1, SFW29842.1, SFW29944.1, SFW29957.1, SFW29966.1, SFW29976.1, SFW29990.1, SFW30001.1, SFW30012.1, SFW30024.1, SFW36924.1, SFW36936.1, SFW36957.1, SFW40184.1, SFW45818.1, SFW46170.1, SFW48779.1
Binding-protein-dependent transport system inner membrane component, and Carbohydrate transport: SFW49666.1, SFW51929.1, SFW51940.1, SFW51950.1, SFW52691.1, SFW53384.1, SFW53398.1, SFW53409.1, SFW53421.1, SFW11105.1, SFW11110.1, SFW11118.1, SFW12542.1, SFW12553.1, SFW12565.1, SFW12575.1, SFW12768.1, SFW12781.1, SFW12793.1, SFW27568.1, SFW29797.1, SFW29806.1, SFW29815.1, SFW29842.1, SFW29944.1, SFW29957.1, SFW29966.1, SFW29976.1, SFW29990.1, SFW30001.1, SFW30012.1, SFW30024.1, SFW45818.1, SFW46170.1, SFW48779.1
Binding-protein-dependent transport system inner membrane component, and Carbohydrate transport: SFW49666.1, SFW51929.1, SFW51940.1, SFW51950.1, SFW52691.1, SFW53384.1, SFW53398.1, SFW53409.1, SFW53421.1, SFW11105.1, SFW11110.1, SFW11118.1, SFW12768.1, SFW12781.1, SFW12793.1, SFW27568.1, SFW29797.1, SFW29806.1, SFW29815.1, SFW29842.1, SFW29944.1, SFW29957.1, SFW29966.1, SFW29976.1, SFW29990.1, SFW30001.1, SFW30012.1, SFW30024.1, SFW45818.1, SFW46170.1
Binding-protein-dependent transport system inner membrane component, and Carbohydrate transport: SFW49666.1, SFW51929.1, SFW51940.1, SFW51950.1, SFW52691.1, SFW11105.1, SFW11110.1, SFW11118.1, SFW12768.1, SFW12781.1, SFW12793.1, SFW27568.1, SFW29944.1, SFW29957.1, SFW29966.1, SFW29976.1, SFW29990.1, SFW30001.1, SFW30012.1, SFW30024.1, SFW45818.1, SFW46170.1
Binding-protein-dependent transport system inner membrane component, and Enzyme regulator activity: SFW49666.1, SFW51929.1, SFW51940.1, SFW51950.1, SFW52691.1, SFW11105.1, SFW11110.1, SFW11118.1, SFW12768.1, SFW12781.1, SFW12793.1, SFW46170.1
Mixed, incl. Regulation of nitrogen utilization, and Bacterial extracellular solute-binding protein: SFW49666.1, SFW51929.1, SFW51940.1, SFW51950.1, SFW52691.1
Tetratricopeptide-like helical domain superfamily, and Sugar transport: SFW29976.1, SFW29990.1, SFW30001.1, SFW30012.1, SFW30024.1
Mixed, incl. HlyD family secretion protein, and Bacterial extracellular solute-binding protein: SFW53384.1, SFW53398.1, SFW53409.1, SFW53421.1, SFW29797.1, SFW29806.1, SFW29815.1, SFW29842.1
GTP diphosphokinase activity, and dTTP metabolic process: SFW54441.1, SFW11019.1, SFW16414.1, SFW28184.1, SFW40229.1
Mixed, incl. Membrane transport protein, and MFS transporter superfamily: SFW51531.1, SFW51540.1, SFW12270.1, SFW12279.1, SFW12288.1, SFW12297.1
Mixed, incl. Domain of unknown function (DUF4190), and Bacterial SH3 domain homologues: SFW29851.1, SFW29863.1, SFW29878.1, SFW29906.1, SFW46329.1, SFW46340.1
Mixed, incl. BspA type Leucine rich repeat region (6 copies), and Double-strand break repair: SFW50103.1, SFW50121.1, SFW50136.1, SFW53594.1, SFW53605.1, SFW53800.1, SFW11491.1, SFW20088.1, SFW21435.1, SFW22143.1, SFW22214.1, SFW22225.1, SFW23069.1, SFW23665.1, SFW24352.1, SFW24742.1, SFW24754.1, SFW24767.1, SFW24778.1, SFW24792.1, SFW24802.1, SFW24812.1, SFW24824.1, SFW27387.1, SFW27455.1, SFW29752.1, SFW33760.1, SFW34171.1, SFW34186.1, SFW34198.1, SFW35628.1, SFW35669.1, SFW35679.1, SFW36756.1, SFW36767.1, SFW36777.1, SFW37029.1, SFW37042.1, SFW37063.1, SFW38004.1, SFW42400.1, SFW42412.1, SFW42424.1, SFW43240.1, SFW43444.1, SFW45467.1, SFW45616.1, SFW45778.1, SFW46156.1, SFW47395.1, SFW47409.1, SFW47437.1, SFW48068.1, SFW48552.1, SFW48621.1
Mixed, incl. BspA type Leucine rich repeat region (6 copies), and C-type lectin (CTL) or carbohydrate-recognition domain (CRD): SFW50103.1, SFW50121.1, SFW50136.1, SFW53594.1, SFW53605.1, SFW53800.1, SFW11491.1, SFW20088.1, SFW21435.1, SFW23069.1, SFW23665.1, SFW24352.1, SFW24742.1, SFW24754.1, SFW24767.1, SFW24778.1, SFW24792.1, SFW24802.1, SFW24812.1, SFW24824.1, SFW27387.1, SFW27455.1, SFW29752.1, SFW35628.1, SFW35669.1, SFW35679.1, SFW36756.1, SFW36767.1, SFW36777.1, SFW38004.1, SFW42400.1, SFW42412.1, SFW42424.1, SFW43240.1, SFW43444.1, SFW45467.1, SFW45616.1, SFW45778.1, SFW46156.1, SFW47395.1, SFW47409.1, SFW47437.1, SFW48068.1, SFW48552.1, SFW48621.1
BspA type Leucine rich repeat region (6 copies), and C-type lectin (CTL) or carbohydrate-recognition domain (CRD): SFW50103.1, SFW50121.1, SFW50136.1, SFW53594.1, SFW53605.1, SFW53800.1, SFW11491.1, SFW20088.1, SFW21435.1, SFW23069.1, SFW23665.1, SFW24352.1, SFW27387.1, SFW27455.1, SFW29752.1, SFW35628.1, SFW35669.1, SFW35679.1, SFW36756.1, SFW36767.1, SFW36777.1, SFW38004.1, SFW42400.1, SFW42412.1, SFW42424.1, SFW43240.1, SFW43444.1, SFW45467.1, SFW45616.1, SFW45778.1, SFW46156.1, SFW47395.1, SFW47409.1, SFW47437.1, SFW48068.1, SFW48552.1, SFW48621.1
BspA type Leucine rich repeat region (6 copies): SFW50103.1, SFW50121.1, SFW53594.1, SFW53605.1, SFW53800.1, SFW11491.1, SFW23665.1, SFW27387.1, SFW29752.1, SFW35628.1, SFW35669.1, SFW35679.1, SFW36756.1, SFW36767.1, SFW36777.1, SFW42400.1, SFW42412.1, SFW42424.1, SFW43444.1, SFW45467.1, SFW45616.1, SFW46156.1, SFW48068.1, SFW48621.1
BspA type Leucine rich repeat region (6 copies): SFW50103.1, SFW50121.1, SFW53594.1, SFW53605.1, SFW53800.1, SFW11491.1, SFW23665.1, SFW27387.1, SFW29752.1, SFW35628.1, SFW36756.1, SFW36767.1, SFW36777.1, SFW43444.1, SFW45467.1, SFW45616.1, SFW46156.1, SFW48068.1, SFW48621.1
BspA type Leucine rich repeat region (6 copies): SFW50103.1, SFW53594.1, SFW53605.1, SFW11491.1, SFW23665.1, SFW27387.1, SFW35628.1, SFW43444.1, SFW45467.1, SFW45616.1, SFW48068.1, SFW48621.1
BspA type Leucine rich repeat region (6 copies): SFW53594.1, SFW53605.1, SFW27387.1, SFW43444.1, SFW45616.1
Mixed, incl. Protein folding, and Serine-type endopeptidase activity: SFW51717.1, SFW10890.1, ftsH, SFW12519.1, SFW12530.1, alaS, lon, SFW14400.1, clpX, clpP, SFW14763.1, ftsH-2, SFW20101.1, SFW22321.1, SFW22615.1, SFW24653.1, SFW27579.1, htpG, SFW29449.1, SFW30423.1, groS, groL, SFW33076.1, dnaJ, dnaK, grpE, hrcA, SFW40419.1, SFW41397.1, clpB, SFW45205.1, SFW45394.1, SFW45516.1, SFW47423.1, SFW48586.1
Mixed, incl. C-type lectin (CTL) or carbohydrate-recognition domain (CRD), and Response to host: SFW50136.1, SFW20088.1, SFW21435.1, SFW23069.1, SFW24352.1, SFW27455.1, SFW38004.1, SFW43240.1, SFW45778.1, SFW47395.1, SFW48552.1
Mixed, incl. Response to host, and Chromosome partition: SFW20088.1, SFW21435.1, SFW24352.1, SFW45778.1, SFW47395.1, SFW48552.1
Mixed, incl. Protein folding, and Serine-type endopeptidase activity: SFW51717.1, SFW10890.1, alaS, lon, SFW14400.1, clpX, clpP, SFW14763.1, SFW20101.1, SFW22321.1, SFW22615.1, SFW24653.1, htpG, SFW29449.1, SFW30423.1, groS, groL, SFW33076.1, dnaJ, dnaK, grpE, hrcA, SFW40419.1, SFW41397.1, clpB, SFW45394.1, SFW45516.1, SFW48586.1
C-type lectin (CTL) or carbohydrate-recognition domain (CRD), and Xylene degradation: SFW50136.1, SFW23069.1, SFW27455.1, SFW38004.1, SFW43240.1
Protein folding, and ATP-dependent peptidase activity: SFW51717.1, SFW10890.1, lon, SFW14400.1, clpX, clpP, SFW20101.1, htpG, groS, groL, dnaJ, dnaK, grpE, hrcA, SFW40419.1, clpB, SFW45394.1, SFW45516.1
Mixed, incl. Uncharacterised nucleotidyltransferase, and Regulation of carbohydrate metabolic process: SFW24754.1, SFW24767.1, SFW24778.1, SFW24802.1, SFW24812.1
Double-strand break repair, and Glycosyl hydrolases family 25: SFW22214.1, SFW22225.1, SFW33760.1, SFW34171.1, SFW34186.1, SFW34198.1
Protein folding, and Clp protease: lon, SFW14400.1, clpX, clpP, SFW20101.1, htpG, groS, groL, dnaJ, dnaK, grpE, hrcA, clpB
Mixed, incl. Protein kinase domain, and Von Willebrand factor, type A: SFW52031.1, SFW52043.1, SFW52052.1, SFW52063.1, SFW52075.1
Protein folding chaperone, and DnaJ molecular chaperone homology domain: htpG, groS, groL, dnaJ, dnaK
